One subsystem of Chlorella Ohadii GEM (fayazsoleymani/c_ohadii_GEM), a genome-scale metabolic model of Chlorella ohadii: 6 reactions and 5 genes.

reaction | equation | compartment | EC | gene rule | PMID
fatty acyl reductase;alcohol-forming fatty acyl-CoA reductase;long-chain acyl-CoA reductase | Long-Chain-Acyl-CoAs + 2 H+ + 2 NADPH → Long-chain-alcohols + 2 NADP+ + CoA | endoplasmicReticulum | 1.2.1.84 | KAI7841576.1 | -
choline-phosphate cytidylyltransferase;cholinephosphate cytidylyltransferase;CTP:phosphocholine cytidylyltransferase | phosphocholine + H+ + CTP → CDP-choline + diphosphate | mitochondrion | 2.7.7.15 | KAI7842879.1 | -
dihydroxyacetone phosphate acyltransferase;glycerone phosphate acyltransferase;glycerone-phosphate O-acyltransferase | Long-Chain-Acyl-CoAs + glycerone phosphate → CPD-415 + CoA | endoplasmicReticulum | 2.3.1.42 | KAI7841576.1 | -
CTP:ethanolaminephosphate cytidylyltransferase;ethanolamine-phosphate cytidylyltransferase | H+ + CTP + O-phosphoethanolamine → CDP-ethanolamine + diphosphate | mitochondrion | 2.7.7.14 | KAI7838527.1 | -
choline kinase | choline + ATP → H+ + ADP + phosphocholine | cytoplasm | 2.7.1.32 | KAI7845556.1 or KAI7844619.1 | -
ethanolamine kinase | ATP + ethanolamine → H+ + ADP + O-phosphoethanolamine | cytoplasm | 2.7.1.82 | KAI7845556.1 or KAI7844619.1 | -

Genes: KAI7841576.1, KAI7842879.1, KAI7838527.1, KAI7845556.1, KAI7844619.1

Subsystem: plasmalogen biosynthesis